Pathway: Nitrogen metabolism - Metallosphaera tengchongensis
KEGG pathway mten00910
Organism: Metallosphaera tengchongensis (Prokaryotes > Archaea > Thermoproteota > Metallosphaera)
Genes are placed on KEGG's reference pathway by orthology. The organism may not use every step.
Class: Metabolism > Energy metabolism

Reactions
- Ammonia => L-Glutamine. ATP + L-Glutamate + Ammonia <=> ADP + Orthophosphate + L-Glutamine (R00253, EC 6.3.1.2). Catalysed by glutamine synthetase: glnA (GWK48_01775), GWK48_09380.
- L-Glutamate <=> Ammonia. L-Glutamate + NAD+ + H2O <=> 2-Oxoglutarate + Ammonia + NADH + H+ (R00243, EC 1.4.1.3). Catalysed by glutamate dehydrogenase (NAD(P)+): GWK48_04050.
- L-Glutamate <=> Ammonia. L-Glutamate + NADP+ + H2O <=> 2-Oxoglutarate + Ammonia + NADPH + H+ (R00248, EC 1.4.1.3). Catalysed by glutamate dehydrogenase (NAD(P)+): GWK48_04050.
- CO2 => HCO3-. HCO3- + H+ <=> CO2 + H2O (R10092, EC 4.2.1.1). Catalysed by carbonic anhydrase: GWK48_07370.
